# Alanine, aspartate and glutamate metabolism - Paracoccus fistulariae
KEGG pathway pfis00250
Organism: Paracoccus fistulariae (Prokaryotes > Bacteria > Alphaproteobacteria > Paracoccus)
Genes are placed on KEGG's reference pathway by orthology. The organism may not use every step.
Only part of this genome's gene assignments is listed here.
Class: Metabolism > Amino acid metabolism

## Reactions
L-Glutamate <=> Ammonia + 2-Oxoglutarate. L-Glutamate + NADP+ + H2O <=> 2-Oxoglutarate + Ammonia + NADPH + H+ (R00248, EC 1.4.1.13). Catalysed by glutamate synthase (NADPH) large chain: gltB (JHX87_13715).
L-Glutamine + 2-Oxoglutarate => L-Glutamate. 2 L-Glutamate + NADP+ <=> L-Glutamine + 2-Oxoglutarate + NADPH + H+ (R00114, EC 1.4.1.13). Catalysed by glutamate synthase (NADPH) large chain: gltB.
L-Glutamate => L-Glutamine. ATP + L-Glutamate + Ammonia <=> ADP + Orthophosphate + L-Glutamine (R00253, EC 6.3.1.2). Catalysed by glutamine synthetase: JHX87_04755, glnA (JHX87_05820), JHX87_05905.
L-Glutamine => Ammonia + L-Glutamate. L-Glutamine + H2O <=> L-Glutamate + Ammonia (R00256, EC 3.5.1.2, 6.3.5.5). Catalysed by carbamoyl-phosphate synthase large subunit: carB (JHX87_13085); carbamoyl-phosphate synthase small subunit: carA (JHX87_07415); phosphoribosylformylglycinamidine synthase subunit PurQ / glutaminase: purQ (JHX87_14990).
L-Glutamine => Carbamoyl phosphate. 2 ATP + L-Glutamine + HCO3- + H2O <=> 2 ADP + Orthophosphate + L-Glutamate + Carbamoyl phosphate (R00575, EC 6.3.5.5). Catalysed by carbamoyl-phosphate synthase large subunit: carB; carbamoyl-phosphate synthase small subunit: carA.
L-Glutamine => D-Glucosamine 6-phosphate. L-Glutamine + D-Fructose 6-phosphate <=> L-Glutamate + D-Glucosamine 6-phosphate (R00768, EC 2.6.1.16). Catalysed by glutamine---fructose-6-phosphate transaminase (isomerizing): glmS (JHX87_04195), JHX87_09180.
L-Glutamine => 5-Phosphoribosylamine. 5-Phosphoribosylamine + Diphosphate + L-Glutamate <=> L-Glutamine + 5-Phospho-alpha-D-ribose 1-diphosphate + H2O (R01072, EC 2.4.2.14). Catalysed by amidophosphoribosyltransferase: JHX87_00765.
(S)-1-Pyrroline-5-carboxylate <=> L-Glutamate. (S)-1-Pyrroline-5-carboxylate + NAD+ + 2 H2O <=> L-Glutamate + NADH + H+ (R00707, EC 1.2.1.88). Catalysed by RHH-type transcriptional regulator, proline utilization regulon repressor / proline dehydrogenase / delta 1-pyrroline-5-carboxylate dehydrogenase: putA (JHX87_16010).
(S)-1-Pyrroline-5-carboxylate <=> L-Glutamate. (S)-1-Pyrroline-5-carboxylate + NADP+ + 2 H2O <=> L-Glutamate + NADPH + H+ (R00708, EC 1.2.1.88). Catalysed by RHH-type transcriptional regulator, proline utilization regulon repressor / proline dehydrogenase / delta 1-pyrroline-5-carboxylate dehydrogenase: putA.
Pyruvate => L-Alanine. L-Alanine + NAD+ + H2O <=> Pyruvate + Ammonia + NADH + H+ (R00396, EC 1.4.1.1). Catalysed by alanine dehydrogenase: ald (JHX87_13420).
L-Alanine => Pyruvate. L-Alanine + Glyoxylate <=> Pyruvate + Glycine (R00369, EC 2.6.1.44). Catalysed by alanine-glyoxylate transaminase / serine-glyoxylate transaminase / serine-pyruvate transaminase: JHX87_04035, JHX87_09555.
L-Aspartate <=> Oxaloacetate. L-Aspartate + 2-Oxoglutarate <=> Oxaloacetate + L-Glutamate (R00355, EC 2.6.1.1). Catalysed by aspartate aminotransferase: JHX87_13495.
N-(L-Arginino)succinate => Fumarate. N-(L-Arginino)succinate <=> Fumarate + L-Arginine (R01086, EC 4.3.2.1). Catalysed by argininosuccinate lyase: argH (JHX87_14295).
